Selenocysteinyl-tRNA(Sec) biosynthesis in Thioploca ingrica

Class: Aminoacyl-tRNA biosynthesis. Proteins placed by automatic annotation (unreviewed entries).

Sub-pathway: L-seryl-tRNA(Sec) from L-serine and tRNA(Sec)
Step 1 of 1: serine--tRNA ligase (EC 6.1.1.11). Genes: serS (THII_3437, A0A090AJR9)
  tRNA(Ser) + L-serine + ATP = L-seryl-tRNA(Ser) + AMP + diphosphate + H(+) [RHEA:12292]
  tRNA(Sec) + L-serine + ATP = L-seryl-tRNA(Sec) + AMP + diphosphate + H(+) [RHEA:42580]
